# Biotin metabolism - Lutzomyia longipalpis
KEGG pathway lll00780
Organism: Lutzomyia longipalpis (Eukaryotes > Animals > Insects > Diptera)
The steps and any description are KEGG's general ones. This genome's genes are matched to them by orthology.
Only part of this genome's gene assignments is listed here.
Class: Metabolism > Metabolism of cofactors and vitamins

Reactions
Malonyl-[acp] methyl ester => 3-Ketoglutaryl-[acp] methyl ester. Malonyl-[acp] methyl ester + Malonyl-[acyl-carrier protein] <=> 3-Ketoglutaryl-[acp] methyl ester + CO2 + Acyl-carrier protein (R10115, EC 2.3.1.179). Catalysed by 3-oxoacyl-[acyl-carrier-protein] synthase II: 129789389.
Glutaryl-[acp] methyl ester => 3-Ketopimeloyl-[acp] methyl ester. Glutaryl-[acp] methyl ester + Malonyl-[acyl-carrier protein] <=> 3-Ketopimeloyl-[acp] methyl ester + CO2 + Acyl-carrier protein (R10119, EC 2.3.1.179). Catalysed by 3-oxoacyl-[acyl-carrier-protein] synthase II: 129789389.
Biotin => Biotinyl-5'-AMP. ATP + Biotin <=> Diphosphate + Biotinyl-5'-AMP (R01074, EC 6.3.4.10, 6.3.4.11, 6.3.4.15, 6.3.4.9). Catalysed by biotin---protein ligase: Hcs (129788565).
Biotinyl-5'-AMP => Holo-[carboxylase]. Biotinyl-5'-AMP + Apo-[carboxylase] <=> AMP + Holo-[carboxylase] (R05145, EC 6.3.4.10, 6.3.4.11, 6.3.4.15, 6.3.4.9). Catalysed by biotin---protein ligase: Hcs.
